Citrate cycle (TCA cycle) - Moritella viscosa
KEGG pathway mvs00020
Organism: Moritella viscosa (Prokaryotes > Bacteria > other Gammaproteobacteria > Moritella)
Projected from a reference pathway through KEGG orthologs, so not all of it need apply to this organism.
Class: Metabolism > Carbohydrate metabolism

The citrate cycle (TCA cycle, Krebs cycle) is an important aerobic pathway for the final steps of the oxidation of carbohydrates and fatty acids. The cycle starts with acetyl-CoA, the activated form of acetate, derived from glycolysis and pyruvate oxidation for carbohydrates and from beta oxidation of fatty acids. The two-carbon acetyl group in acetyl-CoA is transferred to the four-carbon compound of oxaloacetate to form the six-carbon compound of citrate. In a series of reactions two carbons in citrate are oxidized to CO2 and the reaction pathway supplies NADH for use in the oxidative phosphorylation and other metabolic processes. The pathway also supplies important precursor metabolites including 2-oxoglutarate. At the end of the cycle the remaining four-carbon part is transformed back to oxaloacetate. According to the genome sequence data, many organisms seem to lack genes for the full cycle, but contain genes for specific segments.

## Citrate cycle (TCA cycle, Krebs cycle) (module M00009, complete in this genome)
1) Acetyl-CoA + Oxaloacetate <=> Citrate. Citrate + CoA <=> Acetyl-CoA + H2O + Oxaloacetate (R00351, EC 2.3.3.1, 2.3.3.5). Catalysed by citrate synthase: gltA (MVIS_1970); 2-methylcitrate synthase: MVIS_1681.
2) Citrate <=> Isocitrate. Citrate <=> cis-Aconitate + H2O (R01325, EC 4.2.1.3). Catalysed by aconitate hydratase 2 / 2-methylisocitrate dehydratase: acnB (MVIS_4160). Then: Isocitrate <=> cis-Aconitate + H2O (R01900, EC 4.2.1.3). Catalysed by aconitate hydratase 2 / 2-methylisocitrate dehydratase: acnB. Alternatively: Citrate <=> Isocitrate (R01324, EC 4.2.1.3). Catalysed by aconitate hydratase 2 / 2-methylisocitrate dehydratase: acnB.
3) Isocitrate => 2-Oxoglutarate. Isocitrate + NADP+ <=> Oxalosuccinate + NADPH + H+ (R01899, EC 1.1.1.42). Catalysed by isocitrate dehydrogenase: icd (MVIS_3270). Then: Oxalosuccinate <=> 2-Oxoglutarate + CO2 (R00268, EC 1.1.1.42). Catalysed by isocitrate dehydrogenase: icd. Alternatively: Isocitrate + NADP+ <=> 2-Oxoglutarate + CO2 + NADPH + H+ (R00267, EC 1.1.1.42). Catalysed by isocitrate dehydrogenase: icd. Alternatively: Isocitrate + NAD+ <=> 2-Oxoglutarate + CO2 + NADH + H+ (R00709, EC 1.1.1.41). Catalysed by isocitrate dehydrogenase (NAD+): icd (MVIS_3870).
4) 2-Oxoglutarate + Enzyme N6-(lipoyl)lysine => [Dihydrolipoyllysine-residue succinyltransferase] S-succinyldihydrolipoyllysine. 2-Oxoglutarate + Thiamin diphosphate <=> 3-Carboxy-1-hydroxypropyl-ThPP + CO2 (R00621, EC 1.2.4.2). Catalysed by 2-oxoglutarate dehydrogenase E1 component: sucA (MVIS_1975). Then: 3-Carboxy-1-hydroxypropyl-ThPP + Enzyme N6-(lipoyl)lysine <=> [Dihydrolipoyllysine-residue succinyltransferase] S-succinyldihydrolipoyllysine + Thiamin diphosphate (R03316, EC 1.2.4.2). Catalysed by 2-oxoglutarate dehydrogenase E1 component: sucA. Alternatively: 2-Oxoglutarate + Enzyme N6-(lipoyl)lysine <=> [Dihydrolipoyllysine-residue succinyltransferase] S-succinyldihydrolipoyllysine + CO2 (R01700, EC 1.2.4.2). Catalysed by 2-oxoglutarate dehydrogenase E1 component: sucA.
5) [Dihydrolipoyllysine-residue succinyltransferase] S-succinyldihydrolipoyllysine <=> Succinyl-CoA + Enzyme N6-(dihydrolipoyl)lysine. Succinyl-CoA + Enzyme N6-(dihydrolipoyl)lysine <=> CoA + [Dihydrolipoyllysine-residue succinyltransferase] S-succinyldihydrolipoyllysine (R02570, EC 2.3.1.61). Catalysed by 2-oxoglutarate dehydrogenase E2 component (dihydrolipoamide succinyltransferase): sucB (MVIS_1976).
6) Enzyme N6-(dihydrolipoyl)lysine <=> Enzyme N6-(lipoyl)lysine. Enzyme N6-(dihydrolipoyl)lysine + NAD+ <=> Enzyme N6-(lipoyl)lysine + NADH + H+ (R07618, EC 1.8.1.4). Catalysed by dihydrolipoyl dehydrogenase: MVIS_1211, lpdA (MVIS_4162).
7) Succinyl-CoA <=> Succinate. ATP + Succinate + CoA <=> ADP + Orthophosphate + Succinyl-CoA (R00405, EC 6.2.1.5). Catalysed by succinyl-CoA synthetase alpha subunit: sucD (MVIS_1978); succinyl-CoA synthetase beta subunit: sucC (MVIS_1977).
8) Succinate <=> Fumarate. Quinone + Succinate <=> Hydroquinone + Fumarate (R02164, EC 1.3.5.1). Catalysed by succinate dehydrogenase flavoprotein subunit: sdhA (MVIS_1973); succinate dehydrogenase iron-sulfur subunit: sdhB (MVIS_1974); succinate dehydrogenase cytochrome b subunit: sdhC (MVIS_1971); succinate dehydrogenase membrane anchor subunit: sdhD (MVIS_1972); succinate dehydrogenase flavoprotein subunit: MVIS_1341; succinate dehydrogenase iron-sulfur subunit: frdB (MVIS_1342); succinate dehydrogenase subunit C: frdC (MVIS_1343); succinate dehydrogenase subunit D: frdD (MVIS_1344).
9) Fumarate <=> (S)-Malate. (S)-Malate <=> Fumarate + H2O (R01082, EC 4.2.1.2). Catalysed by fumarate hydratase, class I: MVIS_3472.
10) (S)-Malate <=> Oxaloacetate. (S)-Malate + NAD+ <=> Oxaloacetate + NADH + H+ (R00342, EC 1.1.1.37). Catalysed by malate dehydrogenase: mdh (MVIS_4062).

## Pyruvate oxidation, pyruvate => acetyl-CoA (module M00307, complete in this genome)
1) Pyruvate + Thiamin diphosphate => 2-(alpha-Hydroxyethyl)thiamine diphosphate. Pyruvate + Thiamin diphosphate <=> 2-(alpha-Hydroxyethyl)thiamine diphosphate + CO2 (R00014, EC 1.2.4.1). Catalysed by pyruvate dehydrogenase E1 component: aceE (MVIS_4164).
2) 2-(alpha-Hydroxyethyl)thiamine diphosphate + Enzyme N6-(lipoyl)lysine <=> [Dihydrolipoyllysine-residue acetyltransferase] S-acetyldihydrolipoyllysine + Thiamin diphosphate (R03270, EC 1.2.4.1). Catalysed by pyruvate dehydrogenase E1 component: aceE.
3) [Dihydrolipoyllysine-residue acetyltransferase] S-acetyldihydrolipoyllysine <=> Acetyl-CoA + Enzyme N6-(dihydrolipoyl)lysine. Acetyl-CoA + Enzyme N6-(dihydrolipoyl)lysine <=> CoA + [Dihydrolipoyllysine-residue acetyltransferase] S-acetyldihydrolipoyllysine (R02569, EC 2.3.1.12). Catalysed by pyruvate dehydrogenase E2 component (dihydrolipoyllysine-residue acetyltransferase): aceF (MVIS_4163).
Alternative to steps 1-3: Pyruvate => Acetyl-CoA. Pyruvate + CoA + NAD+ <=> Acetyl-CoA + CO2 + NADH + H+ (R00209, EC 1.2.1.104). Catalysed by pyruvate dehydrogenase E1 component: aceE; dihydrolipoyl dehydrogenase: MVIS_1211, lpdA; pyruvate dehydrogenase E2 component (dihydrolipoyllysine-residue acetyltransferase): aceF.
4) Enzyme N6-(dihydrolipoyl)lysine <=> Enzyme N6-(lipoyl)lysine. Reaction R07618 (MVIS_1211, lpdA), as in step 6 of module M00009.

## Further reactions
Oxaloacetate => Phosphoenolpyruvate. ATP + Oxaloacetate <=> ADP + Phosphoenolpyruvate + CO2 (R00341, EC 4.1.1.49). Catalysed by phosphoenolpyruvate carboxykinase (ATP): pckA (MVIS_0260).

## Compounds on the reference map, across all species
Pyruvate; Acetyl-CoA; 2-Oxoglutarate; Oxaloacetate; Succinate; Thiamin diphosphate; Phosphoenolpyruvate; Succinyl-CoA; Fumarate; (S)-Malate; Citrate; Isocitrate; cis-Aconitate; 2-(alpha-Hydroxyethyl)thiamine diphosphate; Oxalosuccinate; 3-Carboxy-1-hydroxypropyl-ThPP; Enzyme N6-(lipoyl)lysine; Enzyme N6-(dihydrolipoyl)lysine; [Dihydrolipoyllysine-residue succinyltransferase] S-succinyldihydrolipoyllysine; [Dihydrolipoyllysine-residue acetyltransferase] S-acetyldihydrolipoyllysine

## Modules complete in this genome
Citrate cycle, first carbon oxidation, oxaloacetate => 2-oxoglutarate (M00010)
Citrate cycle, second carbon oxidation, 2-oxoglutarate => oxaloacetate (M00011)
Gluconeogenesis, oxaloacetate => fructose-6P (M00003)
Citrate cycle (TCA cycle, Krebs cycle) (M00009)
Pyruvate oxidation, pyruvate => acetyl-CoA (M00307)
Methylcitrate cycle (M00982)

## Related pathways
Glycolysis / Gluconeogenesis; Ascorbate and aldarate metabolism; Fatty acid biosynthesis; Fatty acid degradation; Oxidative phosphorylation; Arginine biosynthesis; Alanine, aspartate and glutamate metabolism; Valine, leucine and isoleucine degradation; Tyrosine metabolism; D-Amino acid metabolism; Glyoxylate and dicarboxylate metabolism
